One subsystem of AGORA2 Lactobacillus amylolyticus DSM 11664, a genome-scale metabolic model of Lactobacillus amylolyticus DSM 11664, version 2.01: 47 reactions and 25 genes.
Reactions are grouped by the subsystem they have in other AGORA2 strains.

1. 2,3-Cyclic UMP 3-nucleotidohydrolase, EC 3.1.4.16
   2,3-cyclic UMP(1-) + Water => 3-UMP(2-) + proton  (cytoplasm)
   Genes: 585524.3.peg.1385

2. 2,3-Cyclic CMP 3-nucleotidohydrolase, EC 3.1.4.16
   2,3-Cyclic CMP + Water => 3-cmp + proton  (cytoplasm)
   Genes: 585524.3.peg.1385

3. 2,3-Cyclic AMP 3-nucleotidohydrolase, EC 3.1.4.16
   2,3-Cyclic AMP + Water => 3-AMP(2-) + proton  (cytoplasm)
   Genes: 585524.3.peg.1385

4. 2,3-Cyclic GMP 3-nucleotidohydrolase, EC 3.1.4.16
   2,3-Cyclic GMP + Water => 3-GMP + proton  (cytoplasm)
   Genes: 585524.3.peg.1385

5. Adenylate Kinase, EC 2.7.4.3
   AMP + ATP <=> 2 ADP  (cytoplasm)
   Genes: 585524.3.748_17.peg

6. adenylate kinase (dTTP)
   AMP + dTTP <=> ADP + dTDP  (cytoplasm)
   Genes: 585524.3.748_17.peg

7. adenylate kinase (dUTP)
   AMP + dUTP <=> ADP + dUDP  (cytoplasm)
   Genes: 585524.3.748_17.peg

8. ATP:dUMP Phosphotransferase, EC 3.2.1.18
   ATP + dUMP <=> ADP + dUDP  (cytoplasm)
   Genes: 585524.3.peg.1404

9. Adentylate Kinase (GTP), EC 2.7.4.10, 2.7.4.4
   AMP + GTP <=> ADP + GDP  (cytoplasm)
   Genes: 585524.3.748_17.peg

10. ADPribose Diphosphatase, EC 3.6.1.13
   ADPribose + Water => AMP + 2 proton + alpha-D-Ribose 5-phosphate  (cytoplasm)
   Genes: 585524.3.peg.260

11. 3, 5-Bisphosphate Nucleotidase, EC 3.1.3.7, 3.1.3.97
   Water + adenosine 3,5-bismonophosphate(4-) => AMP + hydrogenphosphate  (cytoplasm)

12. CTP Synthase (NH3), EC 6.3.4.2
   ATP + Ammonium + UTP => ADP + CTP + 2 proton + hydrogenphosphate  (cytoplasm)
   Genes: 585524.3.peg.807

13. adenylate kinase (CTP)
   AMP + CTP <=> ADP + CDP  (cytoplasm)
   Genes: 585524.3.748_17.peg

14. Cytidylate Kinase (CMP), EC 2.7.4.14, 2.7.4.25
   ATP + CMP <=> ADP + CDP  (cytoplasm)
   Genes: 585524.3.peg.1372

15. ribonucleoside-triphosphate reductase (CTP), EC 1.17.4.2
   CTP + Reduced thioredoxin => dCTP + Water + Oxidized thioredoxin  (cytoplasm)

16. adenylate kinase (dCTP)
   AMP + dCTP <=> ADP + dCDP  (cytoplasm)
   Genes: 585524.3.748_17.peg

17. Cytidylate Kinase (dCMP), EC 2.7.4.13, 2.7.4.14, 2.7.4.25
   ATP + dCMP <=> ADP + dCDP  (cytoplasm)
   Genes: 585524.3.peg.1372

18. ATPcytidine 5-Phosphotransferase, EC 2.7.1.213, 2.7.1.48
   ATP + Cytidine => ADP + CMP + proton  (cytoplasm)
   Genes: 585524.3.peg.1540

19. cytidine kinase (GTP), EC 2.7.1.213, 2.7.1.48
   Cytidine + GTP => CMP + GDP + proton  (cytoplasm)
   Genes: 585524.3.peg.1540

20. ITPcytidine 5-phosphotransferase, EC 2.7.4.14
   Cytidine + ITP(3-) => CMP + proton + IDP(3-)  (cytoplasm)
   Genes: 585524.3.peg.1372

21. UTPcytidine 5-phosphotransferase, EC 2.7.1.48
   Cytidine + UTP => CMP + proton + UDP  (cytoplasm)
   Genes: 585524.3.peg.1540

22. Deoxyadenosine Deaminase, EC 3.5.4.4
   2-deoxyadenosine + Water + proton => Deoxyinosine + Ammonium  (cytoplasm)
   Genes: 585524.3.peg.625

23. Deoxyadenosine Kinase, EC 2.7.1.145, 2.7.1.74, 2.7.1.76
   ATP + 2-deoxyadenosine => ADP + dAMP(2-) + proton  (cytoplasm)
   Genes: (585524.3.peg.910 and 585524.3.peg.911) or (585524.3.peg.910 and 585524.3.peg.911)

24. ATP:AMP Phosphotransferase Ec:2.7.4.11
   ATP + dAMP(2-) <=> ADP + dADP  (cytoplasm)
   Genes: 585524.3.peg.748

25. adenylate kinase (dATP)
   AMP + dATP <=> ADP + dADP  (cytoplasm)
   Genes: 585524.3.748_17.peg

26. guanylate kinase (GMPdATP), EC 2.7.4.8
   dATP + GMP <=> dADP + GDP  (cytoplasm)
   Genes: 585524.3.peg.1425 or 585524.3.peg.359

27. Deoxyuridine Kinase (ATP:Deoxyuridine), EC 2.7.1.145, 2.7.1.21
   ATP + Deoxyuridine => ADP + dUMP + proton  (cytoplasm)
   Genes: 585524.3.peg.607

28. Thymidylate Synthase, EC 2.1.1.45
   dUMP + 5,10-Methylenetetrahydrofolate => 7,8-Dihydrofolate + dTMP  (cytoplasm)
   Genes: 585524.3.1151_20.peg

29. DTMP Kinase, EC 2.7.4.12, 2.7.4.13, 2.7.4.9
   ATP + dTMP => ADP + dTDP  (cytoplasm)
   Genes: 585524.3.peg.300

30. Guanosine ribohydrolase, EC 3.2.2.1
   Guanosine + Water => Guanine + D-ribose  (cytoplasm)
   Genes: 585524.3.peg.122 or 585524.3.peg.1530

31. Inosine hydrolase, EC 3.2.2.8
   Water + Inosine => Hypoxanthine + D-ribose  (cytoplasm)
   Genes: 585524.3.peg.122 or 585524.3.peg.1530

32. ribonucleoside-triphosphate reductase (ATP), EC 1.17.4.2
   ATP + Reduced thioredoxin => dATP + Water + Oxidized thioredoxin  (cytoplasm)

33. ribonucleoside-triphosphate reductase (GTP), EC 1.17.4.2
   GTP + Reduced thioredoxin => dGTP + Water + Oxidized thioredoxin  (cytoplasm)

34. adenylate kinase (dGTP)
   AMP + dGTP <=> ADP + dGDP  (cytoplasm)
   Genes: 585524.3.748_17.peg

35. Deoxyguanylate Kinase (dGMP:ATP), EC 2.7.4.12, 2.7.4.13, 2.7.4.8
   ATP + dGMP <=> ADP + dGDP  (cytoplasm)
   Genes: 585524.3.peg.1425 or 585524.3.peg.359

36. Nucleoside triphosphate tripolyhydrolase, EC 3.1.5.1
   dGTP + Water => Deoxyguanosine + triphosphate(5-)  (cytoplasm)
   Genes: 585524.3.peg.810

37. ATP:Deoxyguanosine 5-Phosphotransferase, EC 2.7.1.113
   ATP + Deoxyguanosine => ADP + dGMP + proton  (cytoplasm)
   Genes: (585524.3.peg.910 and 585524.3.peg.911) or (585524.3.peg.910 and 585524.3.peg.911)

38. adenylate kinase (Inorganic triphosphate), EC 2.7.4.3
   AMP + triphosphate(5-) <=> ADP + Diphosphate  (cytoplasm)
   Genes: 585524.3.peg.748

39. Thymidine Kinase (ATP:Thymidine), EC 2.7.1.145, 2.7.1.21
   ATP + Thymidine => ADP + dTMP + proton  (cytoplasm)
   Genes: 585524.3.peg.607

40. UMP Kinase, EC 2.7.4.14, 2.7.4.22, 2.7.4.4
   ATP + UMP <=> ADP + UDP  (cytoplasm)
   Genes: 585524.3.peg.1404

41. Uridine triphosphate:AMP phosphotransferase, EC 2.7.4.10
   AMP + UTP <=> ADP + UDP  (cytoplasm)
   Genes: 585524.3.748_17.peg

42. Xanthosine hydrolase, EC 3.2.2.8
   Water + xanthosine => D-ribose + Xanthine  (cytoplasm)
   Genes: 585524.3.peg.122 or 585524.3.peg.1530

43. Adenylosuccinate Synthase, EC 6.3.4.4
   L-aspartate + GTP + IMP => N6-(1,2-Dicarboxyethyl)-AMP + GDP + 2 proton + hydrogenphosphate  (cytoplasm)
   Genes: 585524.3.1044.peg

44. Guanylate Kinase (GMP:ATP), EC 2.7.4.8
   ATP + GMP <=> ADP + GDP  (cytoplasm)
   Genes: 585524.3.peg.1425 or 585524.3.peg.359

45. GMP Reductase, EC 1.7.1.7
   GMP + 2 proton + Nicotinamide adenine dinucleotide phosphate - reduced => IMP + Nicotinamide adenine dinucleotide phosphate + Ammonium  (cytoplasm)
   Genes: 585524.3.1042.peg or 585524.3.1043.peg

46. IMP Dehydrogenase, EC 1.1.1.205
   Water + IMP + Nicotinamide adenine dinucleotide => proton + Nicotinamide adenine dinucleotide - reduced + Xanthosine 5-phosphate  (cytoplasm)
   Genes: 585524.3.801_19.peg or 585524.3.802_19.peg

47. GMP Synthase, EC 6.3.5.2
   ATP + L-glutamine + Water + Xanthosine 5-phosphate => AMP + L-glutamate + GMP + 2 proton + Diphosphate  (cytoplasm)
   Genes: 585524.3.896_17.peg

Genes: 585524.3.peg.1385, 585524.3.748_17.peg, 585524.3.peg.748, 585524.3.peg.260, 585524.3.1044.peg, 585524.3.peg.807, 585524.3.peg.1540, 585524.3.peg.1372, 585524.3.peg.625, 585524.3.peg.910, 585524.3.peg.911, 585524.3.peg.1425, 585524.3.peg.359, 585524.3.peg.300, 585524.3.peg.607, 585524.3.1042.peg, 585524.3.1043.peg, 585524.3.896_17.peg, 585524.3.peg.122, 585524.3.peg.1530, 585524.3.801_19.peg, 585524.3.802_19.peg, 585524.3.peg.810, 585524.3.1151_20.peg, 585524.3.peg.1404

Subsystem: Nucleotide interconversion